L-kynurenine degradation in Steinernema glaseri

Class: Amino-acid degradation. Proteins placed by automatic annotation (unreviewed entries).

Sub-pathway: L-alanine and anthranilate from L-kynurenine
Step 1 of 1: kynureninase (EC 3.7.1.3). Genes: A0A1I8ATU5
  3-hydroxy-L-kynurenine + H2O = 3-hydroxyanthranilate + L-alanine + H(+) [RHEA:25143]
  L-kynurenine + H2O = anthranilate + L-alanine + H(+) [RHEA:16813]

Not placed at a step:
Other members. Genes: A0A1I8A7N4
